EMBL GEMs Hydrogenobacter thermophilus TK 6: Histidine metabolism
Organism: Hydrogenobacter thermophilus TK 6
10 reactions and 10 genes.
The model file names no subsystems; reactions are grouped by the subsystem or pathway that their identifiers have in BiGG, VMH, KEGG or MetaCyc, so a group may be only a fragment of its pathway.

1. Phosphoribosylpyrophosphate synthetase, EC 2.7.6.1
   ATP + Alpha-D-Ribose 5-phosphate <-> AMP + H+ + 5-Phospho-alpha-D-ribose 1-diphosphate  (cytosol)
   Genes: WP_012962764.1

2. ATP phosphoribosyltransferase, EC 2.4.2.17
   ATP + 5-Phospho-alpha-D-ribose 1-diphosphate -> Diphosphate + 1-(5-Phosphoribosyl)-ATP  (cytosol)
   Genes: WP_012964443.1

3. Phosphoribosyl-ATP pyrophosphatase, EC 3.6.1.31
   H2O + 1-(5-Phosphoribosyl)-ATP -> H+ + Diphosphate + 1-(5-Phosphoribosyl)-AMP  (cytosol)
   Genes: WP_012962828.1

4. Phosphoribosyl-AMP cyclohydrolase, EC 3.5.4.19
   H2O + 1-(5-Phosphoribosyl)-AMP -> 1-(5-Phosphoribosyl)-5-[(5-phosphoribosylamino)methylideneamino]imidazole-4-carboxamide  (cytosol)
   Genes: WP_012962828.1

5. 1-(5-phosphoribosyl)-5-[(5-phosphoribosylamino)methylideneamino)imidazole-4-carboxamide isomerase, EC 5.3.1.16
   1-(5-Phosphoribosyl)-5-[(5-phosphoribosylamino)methylideneamino]imidazole-4-carboxamide <-> 5-[(5-phospho-1-deoxyribulos-1-ylamino)methylideneamino]-1-(5-phosphoribosyl)imidazole-4-carboxamide  (cytosol)
   Genes: WP_012963293.1

6. Imidazole-glycerol-3-phosphate synthase, EC 4.1.3.-
   L-Glutamine + 5-[(5-phospho-1-deoxyribulos-1-ylamino)methylideneamino]-1-(5-phosphoribosyl)imidazole-4-carboxamide -> 5-Amino-1-(5-Phospho-D-ribosyl)imidazole-4-carboxamide + D-erythro-1-(Imidazol-4-yl)glycerol 3-phosphate + L-Glutamate + H+  (cytosol)
   Genes: WP_012963063.1 or (WP_012963063.1 and WP_012963513.1)

7. Imidazoleglycerol-phosphate dehydratase, EC 4.2.1.19
   D-erythro-1-(Imidazol-4-yl)glycerol 3-phosphate -> H2O + 3-(Imidazol-4-yl)-2-oxopropyl phosphate  (cytosol)
   Genes: WP_012964460.1

8. Histidinol-phosphate transaminase, EC 2.6.1.9
   L-Glutamate + 3-(Imidazol-4-yl)-2-oxopropyl phosphate -> 2-Oxoglutarate + L-Histidinol phosphate  (cytosol)
   Genes: WP_012964157.1

9. Histidinol-phosphatase, EC 3.1.3.15
   H2O + L-Histidinol phosphate -> L-Histidinol + Phosphate  (cytosol)
   Genes: WP_012964127.1 or WP_012964460.1

10. Histidinol dehydrogenase, EC 1.1.1.23
   H2O + L-Histidinol + 2 NAD+ -> 3 H+ + L-Histidine + 2 NADH  (cytosol)
   Genes: WP_012963004.1